Organism: Mesoplasma entomophilum. Proteins placed by automatic annotation (unreviewed entries).

Member: glucose-6-phosphate isomerase (EC 5.3.1.9). Genes: pgi (CS528_01355, A0A3S5Y040)
  alpha-D-glucose 6-phosphate = beta-D-fructose 6-phosphate [RHEA:11816]
Member: triose-phosphate isomerase (EC 5.3.1.1). Genes: tpiA (CS528_02860, A0A3S5XZK4)
  D-glyceraldehyde 3-phosphate = dihydroxyacetone phosphate [RHEA:18585]

Pathway: gluconeogenesis (carbohydrate biosynthesis) in Mesoplasma entomophilum.
